L-isoleucine biosynthesis in Pseudoalteromonas espejiana

Class: Amino-acid biosynthesis. Proteins placed by automatic annotation (unreviewed entries).

Sub-pathway: 2-oxobutanoate from L-threonine
Step 1 of 1: threonine ammonia-lyase (EC 4.3.1.19). Genes: ilvA (PES01_01280, A0A510XQI5)
  L-threonine = 2-oxobutanoate + NH4(+) [RHEA:22108]

Sub-pathway: L-isoleucine from 2-oxobutanoate
Step 1 of 4: acetolactate synthase (EC 2.2.1.6). Genes: ilvG (PES01_01310, A0A510XQH2), ilvH (PES01_05250, A0A510XRP0), ilvB-1 (PES01_05260, A0A510XSS1)
  2 pyruvate + H(+) = (2S)-2-acetolactate + CO2 [RHEA:25249]
Step 2 of 4: ketol-acid reductoisomerase (NADP(+)) (EC 1.1.1.86); ketol-acid reductoisomerase [NAD(P)(+)] (EC 1.1.1.383). Genes: ilvC (PES01_18910, A0A510XVI1)
  (2R)-2,3-dihydroxy-3-methylbutanoate + NADP(+) = (2S)-2-acetolactate + NADPH + H(+) [RHEA:22068]
  (2R,3R)-2,3-dihydroxy-3-methylpentanoate + NADP(+) = (S)-2-ethyl-2-hydroxy-3-oxobutanoate + NADPH + H(+) [RHEA:13493]
Step 3 of 4: dihydroxy-acid dehydratase (EC 4.2.1.9). Genes: ilvD (PES01_01290, A0A510XQH3)
  (2R)-2,3-dihydroxy-3-methylbutanoate = 3-methyl-2-oxobutanoate + H2O [RHEA:24809]
  (2R,3R)-2,3-dihydroxy-3-methylpentanoate = (S)-3-methyl-2-oxopentanoate + H2O [RHEA:27694]
Step 4 of 4: branched-chain-amino-acid transaminase (EC 2.6.1.42). Genes: PES01_07570 (A0A510XSB9)
  L-leucine + 2-oxoglutarate = 4-methyl-2-oxopentanoate + L-glutamate [RHEA:18321]
  L-valine + 2-oxoglutarate = 3-methyl-2-oxobutanoate + L-glutamate [RHEA:24813]
  L-isoleucine + 2-oxoglutarate = (S)-3-methyl-2-oxopentanoate + L-glutamate [RHEA:24801]
